Cofactor and Prosthetic Group Biosynthesis in Rhizobium larrymoorei ATCC 51759
Subsystem of EMBL GEMs Rhizobium larrymoorei ATCC 51759, a genome-scale metabolic model of Rhizobium larrymoorei ATCC 51759. It holds 130 reactions and 106 genes.
The model file names no subsystems; reactions are grouped by the subsystem or pathway that their identifiers have in BiGG, VMH, KEGG or MetaCyc, so a group may be only a fragment of its pathway.

1. 4-amino-4-deoxychorismate synthase (ADCS), EC 2.6.1.85
   Chorismate + L-Glutamine -> 4-amino-4-deoxychorismate + L-Glutamate  (cytosol)
   Genes: WP_027673299.1

2. 4-aminobenzoate synthase (ADCL), EC 4.1.3.38
   4-amino-4-deoxychorismate -> 4-Aminobenzoate + H+ + Pyruvate  (cytosol)
   Genes: WP_027673299.1 or WP_027675864.1

3. Dihydropteroate synthase (DHPS2), EC 2.5.1.15
   4-Aminobenzoate + 6-hydroxymethyl-dihydropterin pyrophosphate -> Dihydropteroate + Diphosphate  (cytosol)
   Genes: WP_084631338.1

4. Dihydrofolate synthase (DHFS), EC 6.3.2.17
   ATP + Dihydropteroate + L-Glutamate -> ADP + 7,8-Dihydrofolate + H+ + Phosphate  (cytosol)
   Genes: WP_027673467.1

5. Dihydrofolate reductase (DHFR), EC 1.5.1.3
   7,8-Dihydrofolate + H+ + NADPH <-> NADP+ + 5,6,7,8-Tetrahydrofolate  (cytosol)
   Genes: WP_027676024.1

6. 1-deoxy-D-xylulose 5-phosphate synthase (DXPS), EC 2.2.1.7
   Glyceraldehyde 3-phosphate + H+ + Pyruvate -> CO2 + 1-deoxy-D-xylulose 5-phosphate  (cytosol)
   Genes: WP_027677326.1

7. 1-deoxy-D-xylulose reductoisomerase (DXPRIi), EC 1.1.1.267
   1-deoxy-D-xylulose 5-phosphate + H+ + NADPH -> 2-C-methyl-D-erythritol 4-phosphate + NADP+  (cytosol)
   Genes: WP_027673709.1

8. 2-C-methyl-D-erythritol 4-phosphate cytidylyltransferase (MEPCT), EC 2.7.7.60
   2-C-methyl-D-erythritol 4-phosphate + CTP + H+ -> 4-(cytidine 5'-diphospho)-2-C-methyl-D-erythritol + Diphosphate  (cytosol)

9. 4-(cytidine 5'-diphospho)-2-C-methyl-D-erythritol kinase (CDPMEK), EC 2.7.1.148
   4-(cytidine 5'-diphospho)-2-C-methyl-D-erythritol + ATP -> 2-phospho-4-(cytidine 5'-diphospho)-2-C-methyl-D-erythritol + ADP + H+  (cytosol)
   Genes: WP_027673931.1

10. 2-C-methyl-D-erythritol 2,4-cyclodiphosphate synthase (MECDPS), EC 4.6.1.12
   2-phospho-4-(cytidine 5'-diphospho)-2-C-methyl-D-erythritol -> 2-C-methyl-D-erythritol 2,4-cyclodiphosphate + CMP  (cytosol)
   Genes: WP_027673225.1

11. 2C-methyl-D-erythritol 2,4 cyclodiphosphate dehydratase (MECDPDH2)
   2-C-methyl-D-erythritol 2,4-cyclodiphosphate + NADH -> 1-hydroxy-2-methyl-2-(E)-butenyl 4-diphosphate + H2O + NAD+  (cytosol)
   Genes: WP_027673597.1

12. 1-hydroxy-2-methyl-2-(E)-butenyl 4-diphosphate reductase (dmpp) (DMPPS), EC 1.17.1.2
   H+ + 1-hydroxy-2-methyl-2-(E)-butenyl 4-diphosphate + NADH -> Dimethylallyl diphosphate + H2O + NAD+  (cytosol)
   Genes: WP_027674751.1 or WP_027677004.1

13. Dimethylallyltranstransferase (DMATT), EC 2.5.1.1
   Dimethylallyl diphosphate + Isopentenyl diphosphate -> Geranyl diphosphate + Diphosphate  (cytosol)
   Genes: WP_027673933.1 or WP_037170648.1

14. Geranyltranstransferase (GRTT), EC 2.5.1.10
   Geranyl diphosphate + Isopentenyl diphosphate -> Farnesyl diphosphate + Diphosphate  (cytosol)
   Genes: WP_027673933.1 or WP_037170648.1

15. Heme O synthase (HEMEOS), EC 2.5.1.-
   Farnesyl diphosphate + H2O + Protoheme -> Heme O + Diphosphate  (cytosol)
   Genes: WP_027677010.1

16. Octaprenyl pyrophosphate synthase (OCTDPS), EC 2.5.1.90
   Farnesyl diphosphate + 5 Isopentenyl diphosphate -> All-trans-Octaprenyl diphosphate + 5 Diphosphate  (cytosol)
   Genes: WP_027673933.1

17. 1,4-dihydroxy-2-naphthoate octaprenyltransferase (DHNAOT)
   1,4-Dihydroxy-2-naphthoate + All-trans-Octaprenyl diphosphate -> 2-Demethylmenaquinone 8 + CO2 + H+ + Diphosphate  (cytosol)

18. S-adenosylmethione:2-demethylmenaquinone methyltransferase (AMMQT8_2)
   2-Demethylmenaquinone 8 + S-Adenosyl-L-methionine -> S-Adenosyl-L-homocysteine + H+ + Menaquinone 8  (cytosol)
   Genes: WP_027674480.1 or WP_027676000.1

19. Hydroxybenzoate octaprenyltransferase (HBZOPT), EC 2.5.1.39
   4-Hydroxybenzoate + All-trans-Octaprenyl diphosphate -> 3-Octaprenyl-4-hydroxybenzoate + Diphosphate  (cytosol)
   Genes: WP_027673951.1

20. Octaprenyl-hydroxybenzoate decarboxylase (OPHBDC), EC 4.1.1.98
   3-Octaprenyl-4-hydroxybenzoate + H+ -> 2-Octaprenylphenol + CO2  (cytosol)

21. 2-Octaprenylphenol hydroxylase (OPHHX)
   2-Octaprenylphenol + 0.5 O2 -> 2-Octaprenyl-6-hydroxyphenol  (cytosol)
   Genes: WP_027674479.1

22. Undecaprenyl diphosphate synthase (UDCPDPS), EC 2.5.1, 2.5.1.31, 2.5.1.
   Farnesyl diphosphate + 8 Isopentenyl diphosphate -> 8 Diphosphate + Undecaprenyl diphosphate  (cytosol)
   Genes: WP_027673337.1

23. 1-hydroxy-2-methyl-2-(E)-butenyl 4-diphosphate reductase (ipdp) (IPDPS), EC 1.17.1.2
   H+ + 1-hydroxy-2-methyl-2-(E)-butenyl 4-diphosphate + NADH -> H2O + Isopentenyl diphosphate + NAD+  (cytosol)
   Genes: WP_027674751.1 or WP_027677004.1

24. Pyridoxine 5'-phosphate synthase (PDX5PS)
   1-deoxy-D-xylulose 5-phosphate + NAD+ + O-Phospho-4-hydroxy-L-threonine -> CO2 + H+ + 2 H2O + NADH + Pyridoxine 5'-phosphate + Phosphate  (cytosol)
   Genes: WP_027675857.1 and WP_027676047.1

25. Pyridoxine 5'-phosphate oxidase (PDX5POi), EC 1.4.3.5
   O2 + Pyridoxine 5'-phosphate -> Hydrogen peroxide + Pyridoxal 5'-phosphate  (cytosol)
   Genes: WP_027677020.1

26. D-alanine transaminase (ALATA_D2)
   D-Alanine + Pyridoxal 5'-phosphate -> Pyridoxamine 5'-phosphate + Pyruvate  (cytosol)
   Genes: WP_027676182.1

27. Hypothetical enyme (HYPOE), EC 3.1.3.74
   H2O + Pyridoxamine 5'-phosphate -> Phosphate + Pyridoxamine  (cytosol)

28. Pyridoxamine kinase (PYDAMK), EC 2.7.1.35
   ATP + Pyridoxamine -> ADP + H+ + Pyridoxamine 5'-phosphate  (cytosol)
   Genes: WP_027673139.1

29. Pyridoxamine 5'-phosphate oxidase (PYAM5PO), EC 1.4.3.5
   H2O + O2 + Pyridoxamine 5'-phosphate -> Hydrogen peroxide + Ammonium + Pyridoxal 5'-phosphate  (cytosol)
   Genes: WP_027677020.1

30. Alanine transaminase (ALATA_L2)
   L-Alanine + Pyridoxal 5'-phosphate -> Pyridoxamine 5'-phosphate + Pyruvate  (cytosol)
   Genes: WP_027676182.1

31. Pyridoxal 5-phosphate phosphatase (PYDXPP), EC 3.1.3.74
   H2O + Pyridoxal 5'-phosphate -> Phosphate + Pyridoxal  (cytosol)
   Genes: WP_027673139.1

32. Pyridoxal kinase (PYDXK), EC 2.7.1.35
   ATP + Pyridoxal -> ADP + H+ + Pyridoxal 5'-phosphate  (cytosol)
   Genes: WP_027673139.1

33. Pyridoxine 5-phosphate phosphatase (PDXPP), EC 3.1.3.74
   H2O + Pyridoxine 5'-phosphate -> Phosphate + Pyridoxine  (cytosol)
   Genes: WP_027673139.1

34. Pyridoxine kinase (PYDXNK), EC 2.7.1.35
   ATP + Pyridoxine -> ADP + H+ + Pyridoxine 5'-phosphate  (cytosol)
   Genes: WP_027673139.1

35. Thiazole phosphate synthesis (THZPSN)
   ATP + L-Cysteine + 1-deoxy-D-xylulose 5-phosphate + L-Tyrosine -> 4-Methyl-5-(2-phosphoethyl)-thiazole + L-Alanine + AMP + CO2 + H+ + H2O + Diphosphate + 4-Hydroxy-benzyl alcohol  (cytosol)
   Genes: WP_027676737.1

36. Thiamine-phosphate diphosphorylase (TMPPP), EC 2.5.1.3
   2-Methyl-4-amino-5-hydroxymethylpyrimidine diphosphate + 4-Methyl-5-(2-phosphoethyl)-thiazole + H+ -> Diphosphate + Thiamin monophosphate  (cytosol)
   Genes: WP_027675214.1 or WP_027675215.1

37. Thiamine-phosphate kinase (TMPK), EC 2.7.4.16
   ATP + Thiamin monophosphate -> ADP + Thiamine diphosphate  (cytosol)

38. Acidphosphatase (THMDP), EC 3.1.3.2
   2 H2O + Thiamine diphosphate -> H+ + 2 Phosphate + Thiamin  (cytosol)

39. Thiazole phosphate synthesis (THZPSN3)
   ATP + Dehydroglycine + 1-deoxy-D-xylulose 5-phosphate + H+ + IscS with bound sulfur + NADPH -> 4-Methyl-5-(2-phosphoethyl)-thiazole + AMP + CO2 + 2 H2O + IscS sulfur acceptor protein + NADP+ + Diphosphate  (cytosol)

40. ISC Cysteine desulfuration (ICYSDS)
   L-Cysteine + IscS sulfur acceptor protein -> L-Alanine + IscS with bound sulfur  (cytosol)
   Genes: WP_027673361.1 or WP_027676393.1

41. MoaD sulfuration (nadh, assumed) (MOADSUx)
   IscS with bound sulfur + MoaD Protein with bound AMP + NADH -> AMP + IscS sulfur acceptor protein + MoaD Protein with thiocarboxylate + NAD+  (cytosol)

42. Molybdopterin synthase (MPTS)
   Cyclic pyranopterin monophosphate + Cu2+ + 2 MoaD Protein with thiocarboxylate -> 5 H+ + 2 MoaD Protein with carboxylate + Molybdopterin  (cytosol)

43. Molybdopterin synthase sulfurylase (MPTSS)
   ATP + H+ + MoaD Protein with carboxylate -> MoaD Protein with bound AMP + Diphosphate  (cytosol)

44. Molybdopterin adenylyltransferase (MPTAT), EC 2.7.7.75
   ATP + H+ + Molybdopterin -> Adenylated molybdopterin + Diphosphate  (cytosol)
   Genes: WP_037170692.1

45. Bis-molybdenum cofactor synthase (BMOCOS)
   Molybdenum cofactor + Adenylated molybdopterin -> AMP + Bis-molybdenum cofactor + Cu2+  (cytosol)
   Genes: WP_027673310.1

46. Bis-molybdopterin guanine dinucleotide synthase (single GDP) (BMOGDS1)
   Bis-molybdenum cofactor + GTP + H+ -> Bis-molybdopterin mono-guanine dinucleotide + Diphosphate  (cytosol)
   Genes: WP_027673389.1 or WP_027673390.1 or (WP_027673389.1 and WP_027673390.1)

47. Bis-molybdopterin guanine dinucleotide synthase (BMOGDS2)
   Bis-molybdopterin mono-guanine dinucleotide + GTP + H+ -> Bis-molybdopterin guanine dinucleotide + Diphosphate  (cytosol)
   Genes: WP_027673389.1 or WP_027673390.1 or (WP_027673389.1 and WP_027673390.1)

48. Molybdenum cofactor synthase (MOCOS)
   2 H+ + Molybdate + Adenylated molybdopterin -> AMP + Cu2+ + H2O + Molybdenum cofactor  (cytosol)
   Genes: WP_027673310.1

49. Gamma-glutamylcysteine synthetase (GLUCYS), EC 6.3.2.2
   ATP + L-Cysteine + L-Glutamate -> ADP + Gamma-L-Glutamyl-L-cysteine + H+ + Phosphate  (cytosol)

50. Glutathione synthetase (GTHS), EC 6.3.2.3
   ATP + Gamma-L-Glutamyl-L-cysteine + Glycine -> ADP + Reduced glutathione + H+ + Phosphate  (cytosol)
   Genes: WP_027674709.1

51. Formaldehyde glutathione ligase (spontaneous) (FALGTHLs), EC 4.4.1.22
   Formaldehyde + Reduced glutathione <-> Hydroxymethylglutathione  (cytosol)
   Genes: none (spontaneous)

52. Formaldehyde dehydrogenase (FALDH2), EC 1.1.1, 1.1.1.284
   Hydroxymethylglutathione + NAD+ <-> S-Formylglutathione + H+ + NADH  (cytosol)
   Genes: WP_027674322.1

53. S-Formylglutathione hydralase (SFGTHi), EC 3.1.2.12
   S-Formylglutathione + H2O -> Formate + Reduced glutathione + H+  (cytosol)
   Genes: WP_027673176.1

54. Glutathione oxidoreductase (GTHOr), EC 1.8.1.7
   Oxidized glutathione + H+ + NADPH <-> 2 Reduced glutathione + NADP+  (cytosol)
   Genes: WP_027673429.1

55. Glutamyl-tRNA synthetase (GLUTRS), EC 6.1.1.24
   ATP + L-Glutamate + TRNA (Glu) -> AMP + L-Glutamyl-tRNA(Glu) + Diphosphate  (cytosol)
   Genes: WP_027676926.1 or WP_037170717.1

56. Glutamyl-tRNA reductase (GLUTRR), EC 1.2.1.70
   L-Glutamyl-tRNA(Glu) + H+ + NADPH -> L-Glutamate 1-semialdehyde + NADP+ + TRNA (Glu)  (cytosol)

57. Glutamate-1-semialdehyde aminotransferase (G1SAT), EC 5.4.3.8
   L-Glutamate 1-semialdehyde <-> 5-Amino-4-oxopentanoate  (cytosol)

58. Porphobilinogen synthase (PPBNGS), EC 4.2.1.24
   2 5-Amino-4-oxopentanoate -> H+ + 2 H2O + Porphobilinogen  (cytosol)
   Genes: WP_027676178.1

59. Hydroxymethylbilane synthase (HMBS), EC 4.3.1.8
   H2O + 4 Porphobilinogen -> Hydroxymethylbilane + 4 Ammonium  (cytosol)

60. Uroporphyrinogen-III synthase (UPP3S), EC 4.2.1.75
   Hydroxymethylbilane -> H2O + Uroporphyrinogen III  (cytosol)

61. Uroporphyrinogen methyltransferase (UPP3MT), EC 2.1.1.107
   2 S-Adenosyl-L-methionine + Uroporphyrinogen III -> 2 S-Adenosyl-L-homocysteine + Dihydrosirohydrochlorin + H+  (cytosol)
   Genes: WP_027673212.1

62. Sirohydrochlorin dehydrogenase (NAD) (SHCHD2), EC 1.3.1.76
   Dihydrosirohydrochlorin + NAD+ -> H+ + NADH + Sirohydrochlorin  (cytosol)
   Genes: WP_027673212.1

63. Sirohydrochlorin ferrochelatase (SHCHF), EC 4.99.1.4
   Fe2+ + Sirohydrochlorin -> 3 H+ + Siroheme  (cytosol)
   Genes: WP_027673212.1

64. Uroporphyrinogen decarboxylase (uroporphyrinogen III) (UPPDC1), EC 4.1.1.37
   4 H+ + Uroporphyrinogen III -> 4 CO2 + Coproporphyrinogen III  (cytosol)
   Genes: WP_027673488.1

65. Coproporphyrinogen oxidase (O2 required) (CPPPGO), EC 1.3.3.3
   Coproporphyrinogen III + 2 H+ + O2 -> 2 CO2 + 2 H2O + Protoporphyrinogen IX  (cytosol)
   Genes: WP_027674228.1

66. Protoporphyrinogen oxidase (aerobic) (PPPGO), EC 1.3.3.4
   1.5 O2 + Protoporphyrinogen IX -> 3 H2O + Protoporphyrin  (cytosol)
   Genes: WP_027673489.1 or WP_027674111.1

67. Ferrochelatase (FCLT), EC 4.99.1.1
   Fe2+ + Protoporphyrin -> 2 H+ + Protoheme  (cytosol)
   Genes: WP_051441280.1

68. Oxygen Independent coproporphyrinogen-III oxidase (CPPPGO2), EC 1.3.99.22
   2 S-Adenosyl-L-methionine + Coproporphyrinogen III -> 2 CO2 + 2 5'-Deoxyadenosine + 2 L-Methionine + Protoporphyrinogen IX  (cytosol)
   Genes: WP_027674477.1 or WP_027675813.1

69. 5'-deoxyadenosine nuclosidase (5DOAN)
   5'-Deoxyadenosine + H2O -> 5'-deoxyribose + Adenine  (cytosol)
   Genes: WP_027674005.1

70. O-Phospho-4-hydroxy-L-threonine:2-oxoglutarate aminotransferase (OHPBAT), EC 2.6.1.52
   L-Glutamate + 2-Oxo-3-hydroxy-4-phosphobutanoate <-> 2-Oxoglutarate + O-Phospho-4-hydroxy-L-threonine  (cytosol)

71. 4-Hydroxy-L-threonine synthase (4HTHRS), EC 4.2.3.1
   H2O + O-Phospho-4-hydroxy-L-threonine -> 4-Hydroxy-L-threonine + Phosphate  (cytosol)
   Genes: WP_027675694.1

72. 4-Hydroxy-L-threonine kinase (4HTHRK), EC 2.7.1
   4-Hydroxy-L-threonine + ATP -> ADP + H+ + O-Phospho-4-hydroxy-L-threonine  (cytosol)

73. S-adenosylmethione:2-demthylmenaquinole methyltransferase (menaquinone 8) (AMMQLT8), EC 2.1.1.163
   2-Demethylmenaquinol 8 + S-Adenosyl-L-methionine -> S-Adenosyl-L-homocysteine + H+ + Menaquinol 8  (cytosol)
   Genes: WP_027674354.1 or WP_027674480.1 or WP_027676359.1

74. 4-amino-2-methyl-5-phosphomethylpyrimidine synthetase (AMPMS)
   5-amino-1-(5-phospho-D-ribosyl)imidazole + H2O -> 4-Amino-2-methyl-5-phosphomethylpyrimidine + 2 Formate + 4 H+  (cytosol)
   Genes: WP_027676734.1

75. Phosphomethylpyrimidine kinase (PMPK), EC 2.7.4.7
   4-Amino-2-methyl-5-phosphomethylpyrimidine + ATP -> 2-Methyl-4-amino-5-hydroxymethylpyrimidine diphosphate + ADP  (cytosol)
   Genes: WP_027675215.1

76. 4-amino-2-methyl-5-phosphomethylpyrimidine synthetase (AMPMS2)
   5-amino-1-(5-phospho-D-ribosyl)imidazole + H2O + NAD+ -> 4-Amino-2-methyl-5-phosphomethylpyrimidine + 2 Formate + 3 H+ + NADH  (cytosol)
   Genes: WP_027676734.1

77. Aspartate 1-decarboxylase (ASP1DC), EC 4.1.1.15
   L-Aspartate + H+ -> Beta-Alanine + CO2  (cytosol)
   Genes: WP_027675099.1

78. Biotin synthase (BTS3r), EC 2.8.1.6
   Dethiobiotin + 2 Sulfur <-> Biotin + Hydrogen sulfide  (cytosol)

79. Cyclic pyranopterin monophosphate synthase (CPMPS), EC 4.1.99.18
   GTP + H2O -> Cyclic pyranopterin monophosphate + Diphosphate  (cytosol)
   Genes: WP_027673309.1 and WP_027673386.1

80. 3,4-Dihydroxy-2-butanone-4-phosphate synthase (DB4PS), EC 4.1.99.12
   D-Ribulose 5-phosphate -> 3,4-dihydroxy-2-butanone 4-phosphate + Formate + H+  (cytosol)
   Genes: WP_027675169.1 or WP_027676084.1 or WP_027677027.1 or WP_084631789.1

81. Riboflavin synthase (RBFSa), EC 2.5.1.78
   4-(1-D-Ribitylamino)-5-aminouracil + 3,4-dihydroxy-2-butanone 4-phosphate -> 6,7-Dimethyl-8-(1-D-ribityl)lumazine + 2 H2O + Phosphate  (cytosol)
   Genes: WP_027676187.1

82. Riboflavin synthase (RBFSb), EC 2.5.1.9
   2 6,7-Dimethyl-8-(1-D-ribityl)lumazine -> 4-(1-D-Ribitylamino)-5-aminouracil + Riboflavin  (cytosol)
   Genes: WP_027676185.1

83. Riboflavin kinase (RBFK), EC 2.7.1.26
   ATP + Riboflavin -> ADP + FMN + H+  (cytosol)
   Genes: WP_027673893.1

84. FMN adenylyltransferase (FMNAT), EC 2.7.7.2
   ATP + FMN + H+ -> FAD + Diphosphate  (cytosol)
   Genes: WP_027673893.1

85. FMN reductase (FMNRx), EC 1.5.1.42
   FMN + H+ + NADH -> Reduced FMN + NAD+  (cytosol)
   Genes: WP_027674851.1 or WP_027676385.1

86. FMN reductase (FMNRx2), EC 1.5.1.39
   FMN + H+ + NADPH -> Reduced FMN + NADP+  (cytosol)
   Genes: WP_027674913.1 or WP_027676385.1

87. 1,4-dihydroxy-2-napthoyl-CoA synthase (DHNCOAS)
   H+ + O-Succinylbenzoyl-CoA -> 1,4-dihydroxy-2-napthoyl-CoA + H2O  (cytosol)

88. 1,4-dihydroxy-2-napthoyl-CoA thioesterase (DHNCOAT)
   1,4-dihydroxy-2-napthoyl-CoA + H2O -> CoA + 1,4-Dihydroxy-2-naphthoate + H+  (cytosol)
   Genes: WP_027676526.1

89. Erythrose 4-phosphate dehydrogenase (E4PD), EC 1.2.1.72
   D-Erythrose 4-phosphate + H2O + NAD+ <-> 4-Phospho-D-erythronate + 2 H+ + NADH  (cytosol)
   Genes: WP_027676501.1

90. Erythronate 4-phosphate (4per) dehydrogenase (PERD), EC 1.1.1.290
   4-Phospho-D-erythronate + NAD+ <-> H+ + NADH + 2-Oxo-3-hydroxy-4-phosphobutanoate  (cytosol)

91. FAD reductase (FADRx), EC 1.5.1.45
   FAD + H+ + NADH -> FADH2 + NAD+  (cytosol)
   Genes: WP_037171530.1

92. GDP diphosphokinase (GDPDPK), EC 2.7.6.5
   ATP + GDP -> AMP + H+ + Guanosine 3',5'-bis(diphosphate)  (cytosol)
   Genes: WP_027675401.1

93. Guanosine-3',5'-bis(diphosphate) 3'-diphosphatase (PPGPPDP), EC 3.1.7.2
   H2O + Guanosine 3',5'-bis(diphosphate) -> GDP + Diphosphate  (cytosol)

94. Glutathione hydralase (periplasmic) (GTHRDHpp), EC 3.4.19, 3.4.19.13
   Reduced glutathione + H2O -> Cys-Gly + L-Glutamate  (periplasm)
   Genes: WP_027675298.1

95. GTP cyclohydrolase I (GTPCI), EC 3.5.4.16
   GTP + H2O -> 2-Amino-4-hydroxy-6-(erythro-1,2,3-trihydroxypropyl)dihydropteridine triphosphate + Formate + H+  (cytosol)
   Genes: WP_027673269.1 or WP_027677315.1

96. Dihydroneopterin triphosphate pyrophosphatase (DNTPPA), EC 3.6.1.67
   2-Amino-4-hydroxy-6-(erythro-1,2,3-trihydroxypropyl)dihydropteridine triphosphate + H2O -> Dihydroneopterin monophosphate + H+ + Diphosphate  (cytosol)
   Genes: WP_027673554.1 or WP_027674098.1 or WP_027675312.1 or WP_027675374.1 or WP_084631381.1

97. Dihydroneopterin monophosphate dephosphorylase (DNMPPA), EC 3.6.1.-
   Dihydroneopterin monophosphate + H2O -> Dihydroneopterin + Phosphate  (cytosol)
   Genes: WP_027673413.1 or WP_027673554.1 or WP_027675312.1 or WP_084631381.1

98. Dihydroneopterin aldolase reversible (DHNPA2r), EC 4.1.2.25
   Dihydroneopterin <-> 6-hydroxymethyl dihydropterin + Glycolaldehyde  (cytosol)
   Genes: WP_027673069.1

99. 6-hydroxymethyl-dihydropterin pyrophosphokinase (HPPK2), EC 2.7.6.3
   6-hydroxymethyl dihydropterin + ATP -> 6-hydroxymethyl-dihydropterin pyrophosphate + AMP + H+  (cytosol)
   Genes: WP_037170610.1

100. GTP cyclohydrolase II (25drapp) (GTPCII2), EC 3.5.4.25
   GTP + 3 H2O -> 2,5-Diamino-6-(ribosylamino)-4-(3H)-pyrimidinone 5'-phosphate + Formate + 2 H+ + Diphosphate  (cytosol)
   Genes: WP_027676084.1 or WP_027677027.1

101. Diaminohydroxyphosphoribosylaminopryrimidine deaminase (25drapp) (DHPPDA2), EC 3.5.4.26
   2,5-Diamino-6-(ribosylamino)-4-(3H)-pyrimidinone 5'-phosphate + H+ + H2O -> 5-Amino-6-(5'-phosphoribosylamino)uracil + Ammonium  (cytosol)
   Genes: WP_027676184.1

102. 5-amino-6-(5-phosphoribosylamino)uracil reductase (APRAUR), EC 1.1.1.193
   5-Amino-6-(5'-phosphoribosylamino)uracil + H+ + NADPH -> 5-Amino-6-(5'-phosphoribitylamino)uracil + NADP+  (cytosol)
   Genes: WP_027676184.1

103. Pyrimidine phosphatase (PMDPHT), EC 3.1.3.-
   5-Amino-6-(5'-phosphoribitylamino)uracil + H2O -> 4-(1-D-Ribitylamino)-5-aminouracil + Phosphate  (cytosol)

104. GTP diphosphokinase (GTPDPK), EC 2.7.6.5
   ATP + GTP -> AMP + Guanosine 3'-diphosphate 5'-triphosphate + H+  (cytosol)
   Genes: WP_027675401.1

105. Guanosine 3'-diphosphate 5'-triphosphate 3'-diphosphatase (GDPTPDP), EC 3.1.7.2
   Guanosine 3'-diphosphate 5'-triphosphate + H2O -> GTP + Diphosphate  (cytosol)

106. Hydroxyethylthiazole kinase (HETZK), EC 2.7.1.50
   4-Methyl-5-(2-hydroxyethyl)-thiazole + ATP -> 4-Methyl-5-(2-phosphoethyl)-thiazole + ADP + H+  (cytosol)
   Genes: WP_027675213.1

107. Hydroxymethylpyrimidine kinase (ATP) (HMPK1), EC 2.7.1.49
   4-Amino-5-hydroxymethyl-2-methylpyrimidine + ATP -> 4-Amino-2-methyl-5-phosphomethylpyrimidine + ADP + H+  (cytosol)
   Genes: WP_027673139.1 or WP_027675215.1

108. Lipoyl(octanoyl) transferase (LIPOCT)
   H+ + Octanoyl-ACP (n-C8:0ACP) -> Acyl carrier protein + Octanoate (protein bound)  (cytosol)
   Genes: WP_027677361.1

109. Lipoate synthase (LIPOS)
   [4Fe-4S] iron-sulfur cluster + 2 S-Adenosyl-L-methionine + H+ + NAD+ + Octanoate (protein bound) -> [2Fe-2S] iron-sulfur cluster + 2 5'-Deoxyadenosine + 2 Fe2+ + Lipoate (protein bound) + 2 L-Methionine + NADH  (cytosol)
   Genes: WP_027673234.1

110. Biotin synthase (BTS5)
   [2Fe-2S] iron-sulfur cluster + S-Adenosyl-L-methionine + Dethiobiotin -> [2Fe-1S] desulfurated iron-sulfur cluster + Biotin + 5'-Deoxyadenosine + H+ + L-Methionine  (cytosol)

111. SUF [2Fe-2S] regeneration (S2FE2SR)
   [2Fe-1S] desulfurated iron-sulfur cluster + ATP + H2O + SufBCD scaffold complex + SufSE with bound sulfur -> ADP + 5 H+ + Phosphate + SufBCD with bound [2Fe-2S] cluster + SufSE sulfur acceptor complex  (cytosol)
   Genes: WP_027673358.1 and WP_027673359.1 and WP_027673360.1 and WP_027677161.1 and WP_051441111.1

112. SUF [2Fe-2S] Synthesis II (S2FE2SS2)
   ATP + FADH2 + 2 Fe2+ + H2O + SufBCD with bound [2Fe-2S] cluster + 2 SufSE with bound sulfur -> ADP + FAD + 7 H+ + Phosphate + SufBCD with two bound [2Fe-2S] clusters + 2 SufSE sulfur acceptor complex  (cytosol)

113. SUF [4Fe-4S] Reduction (S4FE4SR)
   FADH2 + 2 H+ + SufBCD with two bound [2Fe-2S] clusters -> FAD + SufBCD with bound [4Fe-4S] cluster  (cytosol)
   Genes: WP_027673358.1 and WP_027673359.1 and WP_027673360.1

114. SUF [4Fe-4S] Transfer (S4FE4ST)
   4 H+ + SufBCD with bound [4Fe-4S] cluster -> [4Fe-4S] iron-sulfur cluster + SufBCD scaffold complex  (cytosol)
   Genes: WP_027673355.1 and WP_027673358.1 and WP_027673359.1 and WP_027673360.1

115. SUF Cysteine desulfuration (SCYSDS)
   L-Cysteine + SufSE sulfur acceptor complex -> L-Alanine + SufSE with bound sulfur  (cytosol)
   Genes: WP_027677161.1 and WP_051441111.1

116. SUF [2Fe-2S] Transfer (S2FE2ST)
   4 H+ + SufBCD with bound [2Fe-2S] cluster -> [2Fe-2S] iron-sulfur cluster + SufBCD scaffold complex  (cytosol)
   Genes: WP_027673355.1 and WP_027673358.1 and WP_027673359.1 and WP_027673360.1

117. NAD diphosphatase (NADDP), EC 3.6.1.9
   H2O + NAD+ -> AMP + 2 H+ + NMN  (cytosol)
   Genes: WP_027674400.1 or WP_084631530.1

118. Nicotinamide-nucleotide adenylyltransferase (NMNAT), EC 2.7.7.18
   ATP + H+ + NMN -> NAD+ + Diphosphate  (cytosol)
   Genes: WP_027673560.1

119. NAD kinase (NADK), EC 2.7.1.23
   ATP + NAD+ -> ADP + H+ + NADP+  (cytosol)
   Genes: WP_027673320.1

120. NAD synthase (nh3) (NADS1), EC 6.3.1.5
   ATP + Deamino-NAD+ + Ammonium -> AMP + H+ + NAD+ + Diphosphate  (cytosol)
   Genes: WP_027673089.1

121. Nmn hydrolysis (NMNR), EC 3.1.3.5
   H2O + NMN -> Phosphate + N Ribosylnicotinamide C11H15N2O5  (extracellular space)
   Genes: WP_027674999.1

122. Nicotinamidase (NNAM), EC 3.5.1.19
   H2O + Nicotinamide -> Nicotinate + Ammonium  (cytosol)
   Genes: WP_027673990.1 or WP_027674414.1

123. Nicotinic acid mononucleotide pyrophosphorylase (NAMNPP), EC 6.3.4.21
   ATP + H2O + Nicotinate + 5-Phospho-alpha-D-ribose 1-diphosphate -> ADP + Nicotinate D-ribonucleotide + Phosphate + Diphosphate  (cytosol)
   Genes: WP_027674618.1

124. Pantothenate kinase (PNTK), EC 2.7.1.33
   ATP + (R)-Pantothenate -> D-4'-Phosphopantothenate + ADP + H+  (cytosol)
   Genes: WP_037170643.1

125. Phosphopantothenate-cysteine ligase (PPNCL2), EC 6.3.2.5
   D-4'-Phosphopantothenate + CTP + L-Cysteine -> N-((R)-4-Phosphopantothenoyl)-L-cysteine + CMP + H+ + Diphosphate  (cytosol)
   Genes: WP_027674553.1

126. Phosphopantothenoylcysteine decarboxylase (PPCDC), EC 4.1.1.36
   N-((R)-4-Phosphopantothenoyl)-L-cysteine + H+ -> CO2 + Pantetheine 4'-phosphate  (cytosol)
   Genes: WP_027674553.1

127. Pantetheine-phosphate adenylyltransferase (PTPATi), EC 2.7.7.3
   ATP + H+ + Pantetheine 4'-phosphate -> Dephospho-CoA + Diphosphate  (cytosol)
   Genes: WP_027673304.1

128. Dephospho-CoA kinase (DPCOAK), EC 2.7.1.24
   ATP + Dephospho-CoA -> ADP + CoA + H+  (cytosol)
   Genes: WP_027673484.1

129. Ribosylnicotinamide kinase (RNMK), EC 2.7.1.22
   ATP + N Ribosylnicotinamide C11H15N2O5 -> ADP + H+ + NMN  (cytosol)
   Genes: WP_084631573.1

130. Tyrosine lyase (TYRL), EC 4.1.99.19
   S-Adenosyl-L-methionine + NADPH + L-Tyrosine -> P-Cresol + 5'-Deoxyadenosine + Dehydroglycine + H+ + L-Methionine + NADP+  (cytosol)
   Genes: WP_027676737.1

Genes: WP_027675694.1, WP_027674005.1, WP_027673299.1, WP_027675864.1, WP_027676182.1, WP_027674354.1, WP_027674480.1, WP_027676359.1, WP_027676000.1, WP_027676734.1, WP_027676184.1, WP_027675099.1, WP_027673310.1, WP_027673389.1, WP_027673390.1, WP_027673931.1, WP_027673309.1, WP_027673386.1, WP_027674228.1, WP_027674477.1, WP_027675813.1, WP_027675169.1, WP_027676084.1, WP_027677027.1, WP_084631789.1, WP_027676024.1, WP_027673467.1, WP_027676526.1, WP_027673069.1, WP_084631338.1, WP_027673933.1, WP_037170648.1, WP_027674751.1, WP_027677004.1, WP_027673413.1, WP_027673554.1, WP_027675312.1, WP_084631381.1, WP_027674098.1, WP_027675374.1, WP_027673484.1, WP_027673709.1, WP_027677326.1, WP_027676501.1, WP_037171530.1, WP_027674322.1, WP_051441280.1, WP_027673893.1, WP_027674851.1, WP_027676385.1, WP_027674913.1, WP_027675401.1, WP_027676926.1, WP_037170717.1, WP_027673429.1, WP_027675298.1, WP_027674709.1, WP_027673269.1, WP_027677315.1, WP_027673951.1, WP_027677010.1, WP_027675213.1, WP_027673139.1, WP_027675215.1, WP_037170610.1, WP_027673361.1, WP_027676393.1, WP_027677361.1, WP_027673234.1, WP_027673597.1, WP_027673225.1, WP_037170692.1, WP_027674400.1, WP_084631530.1, WP_027673320.1, WP_027673089.1, WP_027674618.1, WP_027673560.1, WP_027674999.1, WP_027673990.1, WP_027674414.1, WP_027674479.1, WP_027677020.1, WP_027675857.1, WP_027676047.1, WP_037170643.1, WP_027676178.1, WP_027674553.1, WP_027673489.1, WP_027674111.1, WP_027673304.1, WP_027676187.1, WP_027676185.1, WP_084631573.1, WP_027673358.1, WP_027673359.1, WP_027673360.1, WP_027677161.1, WP_051441111.1, WP_027673355.1, WP_027673176.1, WP_027673212.1, WP_027676737.1, WP_027675214.1, WP_027673337.1, WP_027673488.1